One subsystem of EMBL GEMs Desulfovibrio desulfuricans ND132, a genome-scale metabolic model of Desulfovibrio desulfuricans ND132: 8 reactions and 9 genes.
The model file names no subsystems; reactions are grouped by the subsystem or pathway that their identifiers have in BiGG, VMH, KEGG or MetaCyc, so a group may be only a fragment of its pathway.

reaction | equation | compartment | EC | gene rule | PMID
Alkaline phosphatase  Dihydroneopterin | 2-Amino-4-hydroxy-6-(erythro-1,2,3-trihydroxypropyl)dihydropteridine triphosphate + 3 H2O -> Dihydroneopterin + 2 H+ + 3 Phosphate | cytosol | 3.1.3.1 | WP_014322232.1 | -
Glycolaldehyde dehydrogenase | Glycolaldehyde + H2O + NAD+ -> Glycolate + 2 H+ + NADH | cytosol | 1.2.1.21 | WP_014321680.1 or WP_014323417.1 | -
2-amino-4-hydroxy-6-hydroxymethyldihydropteridine diphosphokinase | ATP + 2 Amino 4 hydroxy 6 hydroxymethyl 7 8 dihydropteridine -> AMP + H+ + 2 Amino 4 hydroxy 6 hydroxymethyl 7 8 dihydropteridine diphosphate | cytosol | - | WP_014321104.1 | -
Dihydropteroate synthase | 4-Aminobenzoate + 2 Amino 4 hydroxy 6 hydroxymethyl 7 8 dihydropteridine diphosphate -> Dihydropteroate + Diphosphate | cytosol | 2.5.1.15 | WP_014321104.1 or WP_014321521.1 | -
Methylenetetrahydrofolate dehydrogenase (NADP) | 5,10-Methylenetetrahydrofolate + NADP+ <-> 5,10-Methenyltetrahydrofolate + NADPH | cytosol | 1.5.1.5 | WP_014323080.1 | -
Methenyltetrahydrofolate cyclohydrolase | H2O + 5,10-Methenyltetrahydrofolate <-> 10-Formyltetrahydrofolate + H+ | cytosol | 3.5.4.9 | WP_014323080.1 | -
Formyltetrahydrofolate deformylase | 10-Formyltetrahydrofolate + H2O -> Formate + H+ + 5,6,7,8-Tetrahydrofolate | cytosol | 3.5.1.10 | WP_014323888.1 | -
5 10 methylenetetrahydrofolatereductase  NADPH | 2 H+ + 5,10-Methylenetetrahydrofolate + NADPH -> 5-Methyltetrahydrofolate + NADP+ | cytosol | 1.5.1.20 | WP_014321359.1 or WP_014321864.1 | -

Genes: WP_014322232.1, WP_014321104.1, WP_014321521.1, WP_014323888.1, WP_014321680.1, WP_014323417.1, WP_014323080.1, WP_014321359.1, WP_014321864.1

Subsystem: Folate Metabolism